Leukotriene B4 biosynthesis in Strongylocentrotus purpuratus

Class: Lipid metabolism. Proteins placed by automatic annotation (unreviewed entries).

Member: leukotriene-A4 hydrolase (EC 3.3.2.6). Genes: LOC592555 (A0A7M7RHK6)
  leukotriene A4 + H2O = leukotriene B4 [RHEA:22324]
